One subsystem of AGORA2 Neisseria elongata subsp glycolytica ATCC 29315, a genome-scale metabolic model of Neisseria elongata subsp glycolytica ATCC 29315, version 2.01: 6 reactions and 6 genes.
Reactions are grouped by the subsystem they have in other AGORA2 strains.

- D-ribulose 5-phosphate(2-) <=> D-Arabinose 5-phosphate in the cytoplasm. arabinose-5-phosphate isomerase (EC 5.3.1.13), encoded by g.2182.peg.2437.
- L-arabinose <=> L-Ribulose in the cytoplasm. L-arabinose isomerase (EC 5.3.1.4), encoded by g.2182.peg.492.
- D-ribose <=> D-ribulose in the cytoplasm. D ribose aldose ketose isomerase, encoded by g.2182.peg.2499.
- L-Ribulose 5-phosphate <=> L-Xylulose 5-phosphate in the cytoplasm. L-ribulose-5-phosphate 3-epimerase, encoded by 546263.3.1444_38.peg.
- Water + 2 Nicotinamide adenine dinucleotide + UDPglucose <=> 3 proton + 2 Nicotinamide adenine dinucleotide - reduced + UDP-D-glucuronate in the cytoplasm. UDPglucoseNAD+ oxidoreductase (EC 1.1.1.22), encoded by g.2182.peg.410.
- aldehydo-D-xylose <=> D-xylulose in the cytoplasm. xylose isomerase (EC 5.3.1.5), encoded by g.2182.peg.2742.

Subsystem: Pentose and glucuronate interconversions